Cytoskeleton organisation > actin and tubulin folding > post-CCT Tubulin folding pathway > TFC tubulin folding cofactors > cofactor (TFC-D)
Selaginella moellendorffii, MapMan bin assignment (PLAZA 5.0)

Identifier: 20.3.3.1.4
Parent bin: Cytoskeleton organisation > actin and tubulin folding > post-CCT Tubulin folding pathway > TFC tubulin folding cofactors

Genes assigned to this bin (2):
- SMO147G0207
- SMO174G0054
